Organism: Calamus simplicifolius
Source: MapMan bin assignment (PLAZA 5.0)

Fatty CoA reductase (3):
CALSI_Maker00005017, CALSI_Maker00045670, CALSI_Maker00045672

MapMan bin: Cell wall organisation > cutin and suberin > cuticular lipid formation > acyl-reduction pathway
Identifier: 21.9.1.6
Parent bin: Cell wall organisation > cutin and suberin > cuticular lipid formation
Child terms with annotated genes: Cell wall organisation > cutin and suberin > cuticular lipid formation > acyl-reduction pathway > fatty acyl CoA reductase (3)
